Gluconeogenesis in Gephyromycinifex aptenodytis NJES-13

Genome GCF_012277275.1 (Actinomycetota); 3 of 6 orthologous groups present.

- PpsA, Phosphoenolpyruvate synthase/pyruvate phosphate dikinase (COG0574; EC 2.7.9.1;EC 2.7.9.2): G9V96_RS07800 (WP_168582521.1, 900 aa)
  pyruvate + phosphate + ATP = phosphoenolpyruvate + AMP + diphosphate + H(+); pyruvate + ATP + H2O = phosphoenolpyruvate + AMP + phosphate + 2 H(+)
- PckG, Phosphoenolpyruvate carboxykinase, GTP-dependent (COG1274; EC 4.1.1.32): G9V96_RS07475 (WP_168582469.1, 610 aa)
  oxaloacetate + GTP = phosphoenolpyruvate + GDP + CO2
- SuhB, Archaeal fructose-1,6-bisphosphatase (COG0483; EC 3.1.3.11): G9V96_RS00990 (WP_168581363.1, 277 aa), G9V96_RS04460 (WP_168581959.1, 259 aa), G9V96_RS08770 (WP_226913241.1, 262 aa)
  beta-D-fructose 1,6-bisphosphate + H2O = beta-D-fructose 6-phosphate + phosphate
Not found in this genome: PckA (COG1866), Fbp (COG0158), FbpC (COG3855)
